Glutathione biosynthesis in Novosphingobium umbonatum

Class: Sulfur metabolism. Proteins placed by automatic annotation (unreviewed entries).

Sub-pathway: glutathione from L-cysteine and L-glutamate
Step 2 of 2: glutathione synthase (EC 6.3.2.3). Genes: gshB (EOE18_05175, A0A437N8Q3)
  gamma-L-glutamyl-L-cysteine + glycine + ATP = glutathione + ADP + phosphate + H(+) [RHEA:13557]
